Gluconeogenesis in Thamnocephalis sphaerospora

Class: Carbohydrate biosynthesis. Proteins placed by automatic annotation (unreviewed entries).

Member: triose-phosphate isomerase (EC 5.3.1.1). Genes: THASP1DRAFT_16552 (A0A4P9XQL9)
  D-glyceraldehyde 3-phosphate = dihydroxyacetone phosphate [RHEA:18585]
Member: phosphoenolpyruvate carboxykinase (ATP) (EC 4.1.1.49). Genes: THASP1DRAFT_31563 (A0A4P9XLA1)
  oxaloacetate + ATP = phosphoenolpyruvate + ADP + CO2 [RHEA:18617]
